A KEGG organism pathway
Organism: Pseudorhodoplanes sinuspersici (Prokaryotes > Bacteria > Alphaproteobacteria > Pseudorhodoplanes)
Projected from a reference pathway through KEGG orthologs, so not all of it need apply to this organism.

Interactions and regulation (reference wiring, genes placed by orthology):
  Key: -> activation, -| inhibition, => induced expression, =| repressed expression, --- binding, -+- dissociation, ..> indirect effect, -/- lost interaction, ... state change.
  CAK95_11915 [MMAB] -> Cob(II)alamin (binding/association)
  Cobamide coenzyme -> CAK95_18695 [MUT]/CAK95_18710 [MUT]
  Cobamide coenzyme --- CAK95_18690 [MMAA]
  CAK95_18690 [MMAA] --- CAK95_18695 [MUT]/CAK95_18710 [MUT]

Genes:
  CAK95_11915: ATP:cob(I)alamin adenosyltransferase [K00798; EC 2.5.1.17]
  CAK95_18690: methylmalonyl Co-A mutase-associated GTPase MeaB [K07588; EC 3.6.5.-]
  CAK95_18695: methylmalonyl-CoA mutase [K01847; EC 5.4.99.2]
  CAK95_18710: methylmalonyl-CoA mutase [K01847; EC 5.4.99.2]
  CAK95_01840: methionine synthase [K00548; EC 2.1.1.13]

The pathway described above: Cobalamin transport and metabolism - Pseudorhodoplanes sinuspersici
KEGG pathway psin04980
Class: Organismal Systems > Digestive system
